Organism: Brassica rapa
Source: MapMan bin assignment (PLAZA 5.0)

Genes assigned to this bin (3):
- BraA02t05880Z
- BraA03t10561Z
- BraA10t43610Z

MapMan bin: Protein homeostasis > ubiquitin-proteasome system > ubiquitin-fold protein deconjugation > ubiquitin deconjugation > UBP deubiquitinase activities > deubiquitinase (UBP23)
Identifier: 19.2.3.1.1.8
Parent bin: Protein homeostasis > ubiquitin-proteasome system > ubiquitin-fold protein deconjugation > ubiquitin deconjugation > UBP deubiquitinase activities
